Organism: Cohnella herbarum. Proteins placed by automatic annotation (unreviewed entries).

Member: glucose-6-phosphate isomerase (EC 5.3.1.9). Genes: pgi (HH215_32450, A0A7Z2ZPG6)
  alpha-D-glucose 6-phosphate = beta-D-fructose 6-phosphate [RHEA:11816]
Member: triose-phosphate isomerase (EC 5.3.1.1). Genes: tpiA (HH215_25830, A0A7Z2VND2)
  D-glyceraldehyde 3-phosphate = dihydroxyacetone phosphate [RHEA:18585]
Member: L-serine ammonia-lyase (EC 4.3.1.17). Genes: sdaAB (HH215_05545, A0A7Z2ZKE6)
  L-serine = pyruvate + NH4(+) [RHEA:19169]

Pathway: gluconeogenesis (carbohydrate biosynthesis) in Cohnella herbarum.
